phaeogem Chrysoparadoxa australica, a genome-scale metabolic model of Chrysoparadoxa australica: subsystems with one or two reactions (part 15 of 15)

1. S-Adenosyl-L-methionine carboxy-lyase
   S-adenosyl-L-methionine + H+ => CO2 + S-adenosyl 3-(methylsulfanyl)propylamine  (cytosol)
   Genes: (C_australica_Contig_15203_1_1) or (C_australica_Contig_352_10_6) or (C_australica_Contig_1016_7_1)
2. S-Adenosylmethioninamine:putrescine 3-aminopropyltransferase
   putrescine + S-adenosyl 3-(methylsulfanyl)propylamine <=> H+ + spermidine + S-methyl-5'-thioadenosine  (cytosol)
   Genes: (C_australica_Contig_99_6_2) or (C_australica_Contig_512_7_1) or (C_australica_Contig_579_3_2)
Subsystem: spermidine biosynthesis I

1. Sedoheptulose 1,7-bisphosphate D-glyceraldehyde-3-phosphate-lyase
   D-sedoheptulose 1,7-bisphosphate <=> glycerone phosphate + D-erythrose 4-phosphate  (cytosol)
   Genes: (C_australica_Contig_266_9_3) or (C_australica_Contig_320_11_2) or (C_australica_Contig_436_9_2) or (C_australica_Contig_226_12_1) or (C_australica_Contig_415_6_1) or (C_australica_Contig_310_4_1) or (C_australica_Contig_179_10_4) or (C_australica_Contig_1083_1_5) or (C_australica_Contig_4204_2_1) or (C_australica_Contig_14434_1_1) or (C_australica_Contig_433_5_3) or (C_australica_Contig_20544_1_1)
Subsystem: sedoheptulose bisphosphate bypass

1. L-Serine:glyoxylate aminotransferase
   glyoxylate + L-serine <=> hydroxypyruvate + glycine  (cytosol)
   Genes: (C_australica_Contig_6915_1_1 and C_australica_Contig_7322_1_1) or (C_australica_Contig_40_1_1)
2. L-Serine:pyruvate aminotransferase
   pyruvate + L-serine <=> L-alanine + hydroxypyruvate  (cytosol)
   Genes: (C_australica_Contig_6915_1_1 and C_australica_Contig_7322_1_1) or (C_australica_Contig_40_1_1)
Subsystem: L-serine biosynthesis II

1. serine O-acetyltransferase
   L-serine + acetyl-CoA => O-acetyl-L-serine + CoA  (cytosol)
   Genes: (C_australica_Contig_67_5_1) or (C_australica_Contig_375_9_4) or (C_australica_Contig_9835_1_1) or (C_australica_Contig_5380_2_1)
Subsystem: N-3-oxalyl-L-2,3-diaminopropanoate biosynthesis

1. serine O-acetyltransferase
   L-serine + acetyl-CoA => O-acetyl-L-serine + CoA  (cytosol)
   Genes: (C_australica_Contig_67_5_1) or (C_australica_Contig_375_9_4) or (C_australica_Contig_9835_1_1) or (C_australica_Contig_5380_2_1)
Subsystem: D-cycloserine biosynthesis

1. spermine synthase
   spermidine + S-adenosyl 3-(methylsulfanyl)propylamine => H+ + spermine + S-methyl-5'-thioadenosine  (cytosol)
   Genes: (C_australica_Contig_99_6_2) or (C_australica_Contig_579_3_2)
Subsystem: superpathway of polyamine biosynthesis II

1. L-glutamate 5-semialdehyde dehydratase (spontaneous)
   H+ + H2O + (S)-1-pyrroline-5-carboxylate <=> L-glutamate-5-semialdehyde  (cytosol)
Subsystem: indolmycin biosynthesis

1. Squalene,hydrogen-donor:oxygen oxidoreductase (2,3-epoxidizing)
   squalene + dioxygen + a reduced [NADPH-hemoprotein reductase] => (3S)-2,3-epoxy-2,3-dihydrosqualene + H2O + an oxidized [NADPH-hemoprotein reductase]  (cytosol)
   Genes: (C_australica_Contig_35_20_5) or (C_australica_Contig_1461_1_1)
Subsystem: epoxysqualene biosynthesis

1. (S,S)-Butane-2,3-diol:NAD+ oxidoreductase
   (S,S)-2,3-butanediol + NAD+ <=> (S)-acetoin + NADH + H+  (cytosol)
   Genes: (C_australica_Contig_19975_1_1) or (C_australica_Contig_12421_1_1)
Subsystem: (S,S)-butanediol biosynthesis

1. (S,S)-Butane-2,3-diol:NAD+ oxidoreductase
   (S,S)-2,3-butanediol + NAD+ <=> (S)-acetoin + NADH + H+  (cytosol)
   Genes: (C_australica_Contig_19975_1_1) or (C_australica_Contig_12421_1_1)
Subsystem: (S,S)-butanediol degradation

1. Succinate:CoA ligase (ADP-forming)
   succinate + CoA + ATP <=> succinyl-CoA + ADP + phosphate  (cytosol)
   Genes: (C_australica_Contig_4179_1_1 and C_australica_Contig_3082_1_1) or (C_australica_Contig_493_2_1) or (C_australica_Contig_4179_1_1 and C_australica_Contig_161_20_1 and C_australica_Contig_3082_1_1)
Subsystem: pyruvate fermentation to acetate VI

1. succinate dehydrogenase (irreversible)
   a ubiquinone + succinate => a ubiquinol + fumarate  (cytosol)
   Genes: (C_australica_Contig_647_3_1) or (C_australica_Contig_10202_1_1 and C_australica_Contig_717_4_1) or (C_australica_Contig_965_9_1) or (C_australica_Contig_14_11_4) or (C_australica_Contig_647_3_1 and C_australica_Contig_3149_1_1) or (C_australica_Contig_717_4_1) or (C_australica_Contig_2466_2_1 and C_australica_Contig_21579_1_1 and C_australica_Contig_14_11_4) or (C_australica_Contig_10734_1_1 and C_australica_Contig_965_9_1 and C_australica_Contig_5873_1_1 and C_australica_Contig_17857_1_1) or (C_australica_Contig_3149_1_1) or (C_australica_Contig_21579_1_1) or (C_australica_Contig_10734_1_1 and C_australica_Contig_5873_1_1 and C_australica_Contig_17857_1_1) or (C_australica_Contig_7404_2_1) or (C_australica_Contig_2524_4_1)
Subsystem: succinate to cytochrome bo oxidase electron transfer

1. ATP:sulfate adenylyltransferase
   ATP + H+ + sulfate <=> adenosine 5'-phosphosulfate + diphosphate  (cytosol)
   Genes: (C_australica_Contig_142_21_1) or (C_australica_Contig_1523_1_1) or (C_australica_Contig_22012_1_1) or (C_australica_Contig_4609_1_1)
Subsystem: sulfite oxidation III

1. ATP:sulfate adenylyltransferase
   ATP + H+ + sulfate <=> adenosine 5'-phosphosulfate + diphosphate  (cytosol)
   Genes: (C_australica_Contig_142_21_1) or (C_australica_Contig_1523_1_1) or (C_australica_Contig_22012_1_1) or (C_australica_Contig_4609_1_1)
2. SULFITE-REDUCTASE-FERREDOXIN-RXN
   sulfite + 6 a reduced ferredoxin [iron-sulfur] cluster + 8 H+ => hydrogen sulfide + 6 an oxidized ferredoxin [iron-sulfur] cluster + 3 H2O  (cytosol)
   Genes: C_australica_Contig_35_18_4 and C_australica_Contig_14508_1_1
Subsystem: assimilatory sulfate reduction II

1. ATP:sulfate adenylyltransferase
   ATP + H+ + sulfate <=> adenosine 5'-phosphosulfate + diphosphate  (cytosol)
   Genes: (C_australica_Contig_142_21_1) or (C_australica_Contig_1523_1_1) or (C_australica_Contig_22012_1_1) or (C_australica_Contig_4609_1_1)
Subsystem: dissimilatory sulfate reduction I (to hydrogen sufide))

1. sulfate adenylyltransferase (ADP)
   adenosine 5'-phosphosulfate + phosphate => sulfate + H+ + ADP  (cytosol)
   Genes: (C_australica_Contig_276_1_1) or (C_australica_Contig_1107_2_4)
Subsystem: sulfite oxidation II

1. Sulfite:oxygen oxidoreductase
   sulfite + dioxygen + H2O => hydrogen peroxide + sulfate  (cytosol)
   Genes: (C_australica_Contig_3_24_1) or (C_australica_Contig_97_18_3) or (C_australica_Contig_146_19_1)
Subsystem: sulfite oxidation IV

1. Sulfur dioxygenase
   sulfur(0) + glutathione => S-sulfanylglutathione  (cytosol)
Subsystem: sulfur oxidation II (Fe+3-dependent)

1. D-Tagatose 1,6-bisphosphate triosephosphate lyase
   D-tagatofuranose 1,6-bisphosphate => glycerone phosphate + D-glyceraldehyde 3-phosphate  (cytosol)
   Genes: C_australica_Contig_320_11_2
Subsystem: D-tagatose degradation

1. ATP:D-tagatose-6-phosphate 1-phosphotransferase
   D-tagatofuranose 6-phosphate + ATP => H+ + D-tagatofuranose 1,6-bisphosphate + ADP  (cytosol)
   Genes: C_australica_Contig_5627_1_1
2. D-Tagatose 1,6-bisphosphate triosephosphate lyase
   D-tagatofuranose 1,6-bisphosphate => glycerone phosphate + D-glyceraldehyde 3-phosphate  (cytosol)
   Genes: C_australica_Contig_320_11_2
Subsystem: lactose and galactose degradation I

1. taurine:pyruvate aminotransferase
   pyruvate + taurine <=> L-alanine + sulfoacetaldehyde  (cytosol)
   Genes: C_australica_Contig_7699_1_1
Subsystem: taurine degradation I

1. ATP:thiamin-phosphate phosphotransferase
   thiamine phosphate + ATP => thiamine diphosphate + ADP  (cytosol)
   Genes: C_australica_Contig_12010_1_1
Subsystem: thiamine salvage I

1. ATP:thiamin pyrophosphotransferase
   thiamine + ATP => H+ + thiamine diphosphate + AMP  (cytosol)
   Genes: (C_australica_Contig_682_10_3) or (C_australica_Contig_24_1_8 and C_australica_Contig_559_9_3)
Subsystem: thiamine salvage III

1. Thiamin-triphosphate phosphohydrolase
   H2O + thiamine triphosphate => H+ + phosphate + thiamine diphosphate  (cytosol)
   Genes: C_australica_Contig_356_10_2
Subsystem: thiamine triphosphate metabolism

1. acyl-CoA hydrolase
   a 2,3,4-saturated fatty acyl CoA + H2O => a 2,3,4-saturated fatty acid + CoA + H+  (cytosol)
   Genes: (C_australica_Contig_1609_2_3) or (C_australica_Contig_16486_1_1) or (C_australica_Contig_169_3_2) or (C_australica_Contig_306_6_2) or (C_australica_Contig_21998_1_1 and C_australica_Contig_7281_1_1) or (C_australica_Contig_1287_7_2) or (C_australica_Contig_1040_6_9)
Subsystem: acyl-CoA hydrolysis

1. NADP-thioredoxin reductase
   an oxidized thioredoxin + NADPH + H+ => a reduced thioredoxin + NADP+  (cytosol)
   Genes: (C_australica_Contig_1015_1_1) or (C_australica_Contig_811_7_4) or (C_australica_Contig_1947_3_2) or (C_australica_Contig_52_14_2) or (C_australica_Contig_1489_1_1) or (C_australica_Contig_353_21_1) or (C_australica_Contig_120_16_2) or (C_australica_Contig_623_19_1) or (C_australica_Contig_956_4_1) or (C_australica_Contig_710_8_1) or (C_australica_Contig_202_12_1) or (C_australica_Contig_183_17_1) or (C_australica_Contig_219_17_1) or (C_australica_Contig_409_2_1) or (C_australica_Contig_596_5_1) or (C_australica_Contig_1251_8_1) or (C_australica_Contig_219_19_2) or (C_australica_Contig_14267_1_1) or (C_australica_Contig_1251_8_1 and C_australica_Contig_1489_1_1) or (C_australica_Contig_4247_1_1) or (C_australica_Contig_2966_1_1) or (C_australica_Contig_1152_1_1) or (C_australica_Contig_4105_2_1) or (C_australica_Contig_346_2_2) or (C_australica_Contig_15256_1_1 and C_australica_Contig_3242_1_1 and C_australica_Contig_120_16_2) or (C_australica_Contig_221_13_4) or (C_australica_Contig_1626_2_1) or (C_australica_Contig_42_3_2) or (C_australica_Contig_1324_2_9) or (C_australica_Contig_563_4_1) or (C_australica_Contig_7650_1_1)
Subsystem: thioredoxin pathway

1. thiosulfate:cyanide sulfurtranserase
   thiosulfate + hydrogen cyanide => 2 H+ + sulfite + thiocyanate  (cytosol)
   Genes: (C_australica_Contig_435_7_2) or (C_australica_Contig_53_6_1) or (C_australica_Contig_66_4_1) or (C_australica_Contig_1789_1_6) or (C_australica_Contig_53_8_1) or (C_australica_Contig_938_5_2) or (C_australica_Contig_53_8_1 and C_australica_Contig_53_6_1) or (C_australica_Contig_5390_1_1) or (C_australica_Contig_263_23_1) or (C_australica_Contig_435_7_2 and C_australica_Contig_6649_1_1) or (C_australica_Contig_5542_1_1 and C_australica_Contig_586_14_7) or (C_australica_Contig_8705_1_1 and C_australica_Contig_1852_1_1) or (C_australica_Contig_284_1_1)
Subsystem: thiosulfate disproportionation IV (rhodanese)

1. L-threonine ammonia-lyase
   L-threonine => 2-oxobutanoate + ammonium  (cytosol)
   Genes: (C_australica_Contig_1015_9_1) or (C_australica_Contig_1262_8_1) or (C_australica_Contig_826_4_1) or (C_australica_Contig_215_12_1) or (C_australica_Contig_12679_1_1 and C_australica_Contig_17443_1_1) or (C_australica_Contig_2907_1_1) or (C_australica_Contig_317_13_2) or (C_australica_Contig_1015_9_1 and C_australica_Contig_16924_1_1) or (C_australica_Contig_12679_1_1) or (C_australica_Contig_16924_1_1) or (C_australica_Contig_12938_1_1) or (C_australica_Contig_15422_1_1) or (C_australica_Contig_20449_1_1)
Subsystem: L-threonine degradation V

1. L-Threonine:NAD+ oxidoreductase
   L-threonine + NAD+ => L-2-amino-3-oxobutanoate + NADH + H+  (cytosol)
   Genes: (C_australica_Contig_15053_1_1) or (C_australica_Contig_5504_1_1)
2. L-2-amino-3-oxobutanoate decarboxylation (spontaneous)
   L-2-amino-3-oxobutanoate + H+ => aminoacetone + CO2  (cytosol)
Subsystem: aminopropanol phosphate biosynthesis II

1. L-Threonine acetaldehyde-lyase
   L-threonine <=> acetaldehyde + glycine  (cytosol)
   Genes: (C_australica_Contig_492_2_1) or (C_australica_Contig_940_8_4) or (C_australica_Contig_15301_1_1) or (C_australica_Contig_15301_1_1 and C_australica_Contig_940_8_4 and C_australica_Contig_492_2_1)
Subsystem: L-threonine degradation IV

1. L-Threonine acetaldehyde-lyase
   L-threonine <=> acetaldehyde + glycine  (cytosol)
   Genes: (C_australica_Contig_492_2_1) or (C_australica_Contig_940_8_4) or (C_australica_Contig_15301_1_1) or (C_australica_Contig_15301_1_1 and C_australica_Contig_940_8_4 and C_australica_Contig_492_2_1)
Subsystem: glycine biosynthesis IV

1. All-trans-nonaprenyl-diphosphate synthase
   geranyl diphosphate + 7 3-methylbut-3-en-1-yl diphosphate => all-trans-nonaprenyl diphosphate + 7 diphosphate  (cytosol)
   Genes: (C_australica_Contig_2350_1_1) or (C_australica_Contig_52_12_7)
Subsystem: nonaprenyl diphosphate biosynthesis I

1. Hexaprenyl-pyrophosphate-synthase
   (2E,6E)-farnesyl diphosphate + 3 3-methylbut-3-en-1-yl diphosphate => all-trans-hexaprenyl diphosphate + 3 diphosphate  (cytosol)
   Genes: (C_australica_Contig_89_6_1) or (C_australica_Contig_2350_1_1)
Subsystem: hexaprenyl diphosphate biosynthesis

1. ATP phosphohydrolase (steroid-exporting)
   ATP [cytosol] + glucosyl-oleandomycin [cytosol] + H2O [cytosol] => ADP [cytosol] + glucosyl-oleandomycin [extracellular] + phosphate [cytosol] + H+ [cytosol]
   Genes: (C_australica_Contig_238_5_30 and C_australica_Contig_629_2_5) or (C_australica_Contig_54_24_5) or (C_australica_Contig_1323_1_2)
Subsystem: oleandomycin activation/inactivation

1. UDPglucose:D-glucose-6-phosphate 1-alpha-D-glucosyltransferase
   UDP-α-D-glucose + D-glucopyranose 6-phosphate => α,α-trehalose 6-phosphate + UDP + H+  (cytosol)
   Genes: (C_australica_Contig_199_22_3) or (C_australica_Contig_233_12_37) or (C_australica_Contig_731_6_1) or (C_australica_Contig_156_1_1) or (C_australica_Contig_591_9_1) or (C_australica_Contig_252_5_3) or (C_australica_Contig_199_20_1) or (C_australica_Contig_252_5_1) or (C_australica_Contig_424_1_7) or (C_australica_Contig_21900_1_1) or (C_australica_Contig_252_5_3 and C_australica_Contig_252_5_1)
2. Trehalose-6-phosphate phosphohydrolase
   α,α-trehalose 6-phosphate + H2O => α,α-trehalose + phosphate  (cytosol)
   Genes: (C_australica_Contig_252_5_3) or (C_australica_Contig_252_5_1) or (C_australica_Contig_591_9_1) or (C_australica_Contig_233_12_37) or (C_australica_Contig_731_6_1) or (C_australica_Contig_199_22_3) or (C_australica_Contig_156_1_1) or (C_australica_Contig_424_1_7) or (C_australica_Contig_199_20_1) or (C_australica_Contig_252_5_3 and C_australica_Contig_252_5_1)
Subsystem: trehalose biosynthesis I

1. Trehalose-6-phosphate phosphohydrolase
   α,α-trehalose 6-phosphate + H2O => α,α-trehalose + phosphate  (cytosol)
   Genes: (C_australica_Contig_252_5_3) or (C_australica_Contig_252_5_1) or (C_australica_Contig_591_9_1) or (C_australica_Contig_233_12_37) or (C_australica_Contig_731_6_1) or (C_australica_Contig_199_22_3) or (C_australica_Contig_156_1_1) or (C_australica_Contig_424_1_7) or (C_australica_Contig_199_20_1) or (C_australica_Contig_252_5_3 and C_australica_Contig_252_5_1)
Subsystem: trehalose biosynthesis III

1. pseudotropine:NADP+ 3-oxidoreductase
   tropine + NADP+ <=> tropinone + NADPH + H+  (cytosol)
   Genes: (C_australica_Contig_921_1_10) or (C_australica_Contig_6178_2_1 and C_australica_Contig_10565_1_1 and C_australica_Contig_20797_1_1)
Subsystem: tropane alkaloids biosynthesis

1. pseudotropine:NADP+ 3-oxidoreductase
   tropine + NADP+ <=> tropinone + NADPH + H+  (cytosol)
   Genes: (C_australica_Contig_921_1_10) or (C_australica_Contig_6178_2_1 and C_australica_Contig_10565_1_1 and C_australica_Contig_20797_1_1)
Subsystem: superpathway of hyoscyamine (atropine) and scopolamine biosynthesis

1. pseudotropine:NADP+ 3-oxidoreductase
   H+ + NADPH + tropinone => NADP+ + pseudotropine  (cytosol)
   Genes: C_australica_Contig_921_1_10
Subsystem: calystegine biosynthesis

1. L-Tryptophan:2-oxoglutarate aminotransferase
   L-tryptophan + 2-oxoglutarate <=> (indol-3-yl)pyruvate + L-glutamate  (cytosol)
   Genes: (C_australica_Contig_51_8_2) or (C_australica_Contig_234_13_4) or (C_australica_Contig_88_22_2) or (C_australica_Contig_16646_1_1) or (C_australica_Contig_1168_1_1) or (C_australica_Contig_4268_1_1) or (C_australica_Contig_4326_1_1 and C_australica_Contig_12121_1_1) or (C_australica_Contig_10406_1_1 and C_australica_Contig_992_4_1) or (C_australica_Contig_9864_1_1)
Subsystem: L-tryptophan degradation VIII (to tryptophol)

1. L-Tryptophan:2-oxoglutarate aminotransferase
   L-tryptophan + 2-oxoglutarate <=> (indol-3-yl)pyruvate + L-glutamate  (cytosol)
   Genes: (C_australica_Contig_51_8_2) or (C_australica_Contig_234_13_4) or (C_australica_Contig_88_22_2) or (C_australica_Contig_16646_1_1) or (C_australica_Contig_1168_1_1) or (C_australica_Contig_4268_1_1) or (C_australica_Contig_4326_1_1 and C_australica_Contig_12121_1_1) or (C_australica_Contig_10406_1_1 and C_australica_Contig_992_4_1) or (C_australica_Contig_9864_1_1)
Subsystem: L-tryptophan degradation IV (via indole-3-lactate)

1. L-tyrosine hydroxylase
   L-tyrosine + a 5,6,7,8-tetrahydropteridine + dioxygen => L-dopa + a 4a-hydroxytetrahydropteridine  (cytosol)
   Genes: C_australica_Contig_2023_1_18
Subsystem: betalamic acid biosynthesis

1. L-tyrosine hydroxylase
   L-tyrosine + a 5,6,7,8-tetrahydropteridine + dioxygen => L-dopa + a 4a-hydroxytetrahydropteridine  (cytosol)
   Genes: C_australica_Contig_2023_1_18
Subsystem: rosmarinic acid biosynthesis II

1. L-Tyrosine:2-oxoglutarate aminotransferase
   L-tyrosine + 2-oxoglutarate <=> 3-(4-hydroxyphenyl)pyruvate + L-glutamate  (cytosol)
   Genes: (C_australica_Contig_51_8_2) or (C_australica_Contig_234_13_4) or (C_australica_Contig_1168_1_1) or (C_australica_Contig_88_22_2) or (C_australica_Contig_16646_1_1) or (C_australica_Contig_4268_1_1) or (C_australica_Contig_261_11_2) or (C_australica_Contig_4326_1_1 and C_australica_Contig_12121_1_1) or (C_australica_Contig_5652_2_1) or (C_australica_Contig_7_51_1 and C_australica_Contig_470_6_1) or (C_australica_Contig_10406_1_1 and C_australica_Contig_992_4_1) or (C_australica_Contig_556_1_7) or (C_australica_Contig_334_12_1) or (C_australica_Contig_9864_1_1)
Subsystem: L-tyrosine degradation II

1. L-Tyrosine:2-oxoglutarate aminotransferase
   L-tyrosine + 2-oxoglutarate <=> 3-(4-hydroxyphenyl)pyruvate + L-glutamate  (cytosol)
   Genes: (C_australica_Contig_51_8_2) or (C_australica_Contig_234_13_4) or (C_australica_Contig_1168_1_1) or (C_australica_Contig_88_22_2) or (C_australica_Contig_16646_1_1) or (C_australica_Contig_4268_1_1) or (C_australica_Contig_261_11_2) or (C_australica_Contig_4326_1_1 and C_australica_Contig_12121_1_1) or (C_australica_Contig_5652_2_1) or (C_australica_Contig_7_51_1 and C_australica_Contig_470_6_1) or (C_australica_Contig_10406_1_1 and C_australica_Contig_992_4_1) or (C_australica_Contig_556_1_7) or (C_australica_Contig_334_12_1) or (C_australica_Contig_9864_1_1)
Subsystem: L-tyrosine degradation IV (to 4-methylphenol)

1. L-Tyrosine:2-oxoglutarate aminotransferase
   L-tyrosine + 2-oxoglutarate <=> 3-(4-hydroxyphenyl)pyruvate + L-glutamate  (cytosol)
   Genes: (C_australica_Contig_51_8_2) or (C_australica_Contig_234_13_4) or (C_australica_Contig_1168_1_1) or (C_australica_Contig_88_22_2) or (C_australica_Contig_16646_1_1) or (C_australica_Contig_4268_1_1) or (C_australica_Contig_261_11_2) or (C_australica_Contig_4326_1_1 and C_australica_Contig_12121_1_1) or (C_australica_Contig_5652_2_1) or (C_australica_Contig_7_51_1 and C_australica_Contig_470_6_1) or (C_australica_Contig_10406_1_1 and C_australica_Contig_992_4_1) or (C_australica_Contig_556_1_7) or (C_australica_Contig_334_12_1) or (C_australica_Contig_9864_1_1)
Subsystem: 4-hydroxyphenylpyruvate biosynthesis

1. L-Tyrosine:2-oxoglutarate aminotransferase
   L-tyrosine + 2-oxoglutarate <=> 3-(4-hydroxyphenyl)pyruvate + L-glutamate  (cytosol)
   Genes: (C_australica_Contig_51_8_2) or (C_australica_Contig_234_13_4) or (C_australica_Contig_1168_1_1) or (C_australica_Contig_88_22_2) or (C_australica_Contig_16646_1_1) or (C_australica_Contig_4268_1_1) or (C_australica_Contig_261_11_2) or (C_australica_Contig_4326_1_1 and C_australica_Contig_12121_1_1) or (C_australica_Contig_5652_2_1) or (C_australica_Contig_7_51_1 and C_australica_Contig_470_6_1) or (C_australica_Contig_10406_1_1 and C_australica_Contig_992_4_1) or (C_australica_Contig_556_1_7) or (C_australica_Contig_334_12_1) or (C_australica_Contig_9864_1_1)
Subsystem: atromentin biosynthesis

1. L-Tyrosine carboxy-lyase
   L-tyrosine + H+ => tyramine + CO2  (cytosol)
   Genes: (C_australica_Contig_22198_1_1) or (C_australica_Contig_9483_2_1 and C_australica_Contig_8763_1_1) or (C_australica_Contig_2016_1_1 and C_australica_Contig_471_10_1 and C_australica_Contig_471_9_1) or (C_australica_Contig_11980_2_1) or (C_australica_Contig_3958_1_1) or (C_australica_Contig_522_11_1)
Subsystem: octopamine biosynthesis

1. L-Tyrosine carboxy-lyase
   L-tyrosine + H+ => tyramine + CO2  (cytosol)
   Genes: (C_australica_Contig_22198_1_1) or (C_australica_Contig_9483_2_1 and C_australica_Contig_8763_1_1) or (C_australica_Contig_2016_1_1 and C_australica_Contig_471_10_1 and C_australica_Contig_471_9_1) or (C_australica_Contig_11980_2_1) or (C_australica_Contig_3958_1_1) or (C_australica_Contig_522_11_1)
Subsystem: Amaryllidacea alkaloids biosynthesis

1. L-Tyrosine carboxy-lyase
   L-tyrosine + H+ => tyramine + CO2  (cytosol)
   Genes: (C_australica_Contig_22198_1_1) or (C_australica_Contig_9483_2_1 and C_australica_Contig_8763_1_1) or (C_australica_Contig_2016_1_1 and C_australica_Contig_471_10_1 and C_australica_Contig_471_9_1) or (C_australica_Contig_11980_2_1) or (C_australica_Contig_3958_1_1) or (C_australica_Contig_522_11_1)
Subsystem: hydroxycinnamic acid tyramine amides biosynthesis

1. L-Tyrosine carboxy-lyase
   L-tyrosine + H+ => tyramine + CO2  (cytosol)
   Genes: (C_australica_Contig_22198_1_1) or (C_australica_Contig_9483_2_1 and C_australica_Contig_8763_1_1) or (C_australica_Contig_2016_1_1 and C_australica_Contig_471_10_1 and C_australica_Contig_471_9_1) or (C_australica_Contig_11980_2_1) or (C_australica_Contig_3958_1_1) or (C_australica_Contig_522_11_1)
Subsystem: methanofuran biosynthesis

1. UDP-arabinose 4-epimerase
   UDP-β-L-arabinopyranose <=> UDP-α-D-xylose  (cytosol)
   Genes: (C_australica_Contig_96_18_2) or (C_australica_Contig_1235_1_1)
Subsystem: UDP-beta-L-arabinose biosynthesis I (from UDP-alpha-D-xylose)

1. UDPglucose 4,6-hydro-lyase
   UDP-α-D-glucose => H2O + UDP-4-dehydro-6-deoxy-α-D-glucose  (cytosol)
   Genes: (C_australica_Contig_732_3_1) or (C_australica_Contig_805_4_1) or (C_australica_Contig_13745_1_1 and C_australica_Contig_805_4_1)
Subsystem: UDP-beta-L-rhamnose biosynthesis

1. UDPglucuronate 4-epimerase
   UDP-α-D-glucuronate <=> UDP-α-D-galacturonate  (cytosol)
   Genes: (C_australica_Contig_7553_1_1 and C_australica_Contig_3518_2_1) or (C_australica_Contig_317_18_1)
Subsystem: UDP-alpha-D-galacturonate biosynthesis I (from UDP-D-glucuronate)

1. UDPglucuronate 4-epimerase
   UDP-α-D-glucuronate <=> UDP-α-D-galacturonate  (cytosol)
   Genes: (C_australica_Contig_7553_1_1 and C_australica_Contig_3518_2_1) or (C_australica_Contig_317_18_1)
Subsystem: L-ascorbate biosynthesis V (euglena, D-galacturonate pathway)

1. UDP-D-glucuronate carboxy-lyase
   UDP-α-D-glucuronate + H+ => UDP-α-D-xylose + CO2  (cytosol)
   Genes: (C_australica_Contig_681_9_5) or (C_australica_Contig_205_1_1) or (C_australica_Contig_2648_1_1)
Subsystem: UDP-alpha-D-xylose biosynthesis

1. UDP-N-acetyl-D-glucosamine 4-epimerase
   UDP-N-acetyl-α-D-glucosamine <=> UDP-N-acetyl-α-D-galactosamine  (cytosol)
   Genes: (C_australica_Contig_1235_1_1) or (C_australica_Contig_96_18_2) or (C_australica_Contig_681_9_5)
2. UDPglucose:NAD+ oxidoreductase
   H2O + 2 NAD+ + UDP-α-D-glucose => UDP-α-D-glucuronate + 2 NADH + 3 H+  (cytosol)
   Genes: (C_australica_Contig_775_1_1) or (C_australica_Contig_15155_1_1)
Subsystem: teichuronic acid biosynthesis (B. subtilis 168)

1. UDP-N-acetyl-D-glucosamine 4-epimerase
   UDP-N-acetyl-α-D-glucosamine <=> UDP-N-acetyl-α-D-galactosamine  (cytosol)
   Genes: (C_australica_Contig_1235_1_1) or (C_australica_Contig_96_18_2) or (C_australica_Contig_681_9_5)
Subsystem: UDP-N-acetyl-D-galactosamine biosynthesis I

1. UDP-N-acetylglucosamine 2-epimerase
   UDP-N-acetyl-α-D-glucosamine <=> UDP-N-acetyl-α-D-mannosamine  (cytosol)
   Genes: (C_australica_Contig_2041_3_1) or (C_australica_Contig_4008_1_1) or (C_australica_Contig_2041_3_1 and C_australica_Contig_4008_1_1) or (C_australica_Contig_14564_1_1)
Subsystem: UDP-N-acetyl-alpha-D-mannosaminouronate biosynthesis

1. UDPglucose 4-epimerase
   UDP-α-D-glucose <=> UDP-α-D-galactose  (cytosol)
   Genes: (C_australica_Contig_96_18_2) or (C_australica_Contig_1235_1_1) or (C_australica_Contig_2481_1_1 and C_australica_Contig_10573_1_1) or (C_australica_Contig_681_9_5) or (C_australica_Contig_65_21_1) or (C_australica_Contig_13745_1_1) or (C_australica_Contig_3649_1_1)
Subsystem: colanic acid building blocks biosynthesis

1. UDPglucose 4-epimerase
   UDP-α-D-glucose <=> UDP-α-D-galactose  (cytosol)
   Genes: (C_australica_Contig_96_18_2) or (C_australica_Contig_1235_1_1) or (C_australica_Contig_2481_1_1 and C_australica_Contig_10573_1_1) or (C_australica_Contig_681_9_5) or (C_australica_Contig_65_21_1) or (C_australica_Contig_13745_1_1) or (C_australica_Contig_3649_1_1)
Subsystem: UDP-alpha-D-galactose biosynthesis

1. UDPglucose 4-epimerase
   UDP-α-D-glucose <=> UDP-α-D-galactose  (cytosol)
   Genes: (C_australica_Contig_96_18_2) or (C_australica_Contig_1235_1_1) or (C_australica_Contig_2481_1_1 and C_australica_Contig_10573_1_1) or (C_australica_Contig_681_9_5) or (C_australica_Contig_65_21_1) or (C_australica_Contig_13745_1_1) or (C_australica_Contig_3649_1_1)
Subsystem: superpathway of UDP-glucose-derived O-antigen building blocks biosynthesis

1. UDPglucose:NAD+ oxidoreductase
   H2O + 2 NAD+ + UDP-α-D-glucose => UDP-α-D-glucuronate + 2 NADH + 3 H+  (cytosol)
   Genes: (C_australica_Contig_775_1_1) or (C_australica_Contig_15155_1_1)
Subsystem: UDP-alpha-D-glucuronate biosynthesis (from UDP-glucose)

1. UMP:pyrophosphate phosphoribosyltransferase
   5-phospho-α-D-ribose 1-diphosphate + uracil => diphosphate + UMP  (cytosol)
   Genes: (C_australica_Contig_652_1_13) or (C_australica_Contig_66_1_2) or (C_australica_Contig_175_10_6) or (C_australica_Contig_12896_1_1) or (C_australica_Contig_7003_2_1)
Subsystem: pyrimidine nucleobases salvage I

1. Urate:oxygen oxidoreductase
   urate + dioxygen + H2O => (S)-5-hydroxyisourate + hydrogen peroxide  (cytosol)
   Genes: C_australica_Contig_3847_1_1
Subsystem: urate conversion to allantoin I

1. Urea amidohydrolase
   2 H+ + urea + H2O <=> 2 ammonium + CO2  (cytosol)
   Genes: (C_australica_Contig_5912_1_1 and C_australica_Contig_6963_1_1) or (C_australica_Contig_5912_1_1 and C_australica_Contig_6963_1_1 and C_australica_Contig_379_4_1)
Subsystem: urea degradation II

1. (-)-Ureidoglycolate urea-lyase
   (S)-ureidoglycolate => urea + glyoxylate  (cytosol)
   Genes: C_australica_Contig_9278_1_1
Subsystem: allantoin degradation to glyoxylate III

1. (-)-Ureidoglycolate urea-lyase
   (S)-ureidoglycolate => urea + glyoxylate  (cytosol)
   Genes: C_australica_Contig_9278_1_1
Subsystem: allantoin degradation to glyoxylate I

1. Ureidoglycine aminohydrolase
   (S)-ureidoglycine + H2O => (S)-ureidoglycolate + ammonium  (cytosol)
   Genes: C_australica_Contig_4644_1_1
Subsystem: allantoin degradation to glyoxylate II

1. rxn02604
   H2O + R-vicianin => vicianose + (R)-mandelonitrile  (cytosol)
   Genes: C_australica_Contig_204_7_1
Subsystem: vicianin bioactivation

1. Xanthosine:orthophosphate ribosyltransferase
   xanthosine + phosphate <=> xanthine + α-D-ribose-1-phosphate  (cytosol)
   Genes: C_australica_Contig_509_4_1
2. XMP:pyrophosphate phosphoribosyltransferase
   xanthine + 5-phospho-α-D-ribose 1-diphosphate => XMP + diphosphate  (cytosol)
   Genes: C_australica_Contig_1576_1_5
Subsystem: xanthine and xanthosine salvage

1. D-Xylose ketol-isomerase
   α-D-xylopyranose <=> α-D-xylulofuranose  (cytosol)
   Genes: C_australica_Contig_20666_1_1 and C_australica_Contig_21708_1_1 and C_australica_Contig_16059_1_1
2. ATP:D-xylulose 5-phosphotransferase
   D-xylulose + ATP => H+ + D-xylulose 5-phosphate + ADP  (cytosol)
   Genes: (C_australica_Contig_74_28_7) or (C_australica_Contig_18555_1_1) or (C_australica_Contig_1228_3_1 and C_australica_Contig_7726_1_1) or (C_australica_Contig_17192_1_1)
Subsystem: D-xylose degradation I

1. D-xylo-aldonate dehydratase
   D-xylonate => H2O + 2-dehydro-3-deoxy-D-pentonate  (cytosol)
   Genes: C_australica_Contig_2515_2_1
Subsystem: D-xylose degradation VI

1. D-xylo-aldonate dehydratase
   D-xylonate => H2O + 2-dehydro-3-deoxy-D-pentonate  (cytosol)
   Genes: C_australica_Contig_2515_2_1
Subsystem: ethylene glycol biosynthesis (engineered)

1. ATP:D-xylulose 5-phosphotransferase
   D-xylulose + ATP => H+ + D-xylulose 5-phosphate + ADP  (cytosol)
   Genes: (C_australica_Contig_74_28_7) or (C_australica_Contig_18555_1_1) or (C_australica_Contig_1228_3_1 and C_australica_Contig_7726_1_1) or (C_australica_Contig_17192_1_1)
Subsystem: D-arabitol degradation